One subsystem of EMBL GEMs Lewinella agarilytica DSM 24740, a genome-scale metabolic model of Lewinella agarilytica DSM 24740: 14 reactions and 14 genes.
The model file names no subsystems; reactions are grouped by the subsystem or pathway that their identifiers have in BiGG, VMH, KEGG or MetaCyc, so a group may be only a fragment of its pathway.

1. Glucose 6-phosphate dehydrogenase, EC 1.1.1.49
   D-Glucose 6-phosphate + NADP+ ⇌ 6-phospho-D-glucono-1,5-lactone + H+ + NADPH  (cytosol)
   Genes: WP_090167612.1

2. 6-phosphogluconolactonase, EC 3.1.1.31
   6-phospho-D-glucono-1,5-lactone + H2O → 6-Phospho-D-gluconate + H+  (cytosol)
   Genes: WP_090171705.1 or WP_090172022.1

3. 6-phosphogluconate dehydratase, EC 4.2.1.12
   6-Phospho-D-gluconate → 2-Dehydro-3-deoxy-D-gluconate 6-phosphate + H2O  (cytosol)
   Genes: WP_090169180.1

4. 2-dehydro-3-deoxy-phosphogluconate aldolase, EC 4.1.2.55
   2-Dehydro-3-deoxy-D-gluconate 6-phosphate → Glyceraldehyde 3-phosphate + Pyruvate  (cytosol)
   Genes: WP_090167307.1 or WP_090170911.1

5. Transaldolase, EC 2.2.1.2
   Glyceraldehyde 3-phosphate + Sedoheptulose 7-phosphate ⇌ D-Erythrose 4-phosphate + D-Fructose 6-phosphate  (cytosol)
   Genes: WP_090165993.1

6. Sedoheptulose 1,7-bisphosphate D-glyceraldehyde-3-phosphate-lyase, EC 4.1.2.13
   Sedoheptulose 1,7-bisphosphate ⇌ Dihydroxyacetone phosphate + D-Erythrose 4-phosphate  (cytosol)
   Genes: WP_090164970.1

7. Transketolase, EC 2.2.1.1
   D-Erythrose 4-phosphate + D-Xylulose 5-phosphate ⇌ D-Fructose 6-phosphate + Glyceraldehyde 3-phosphate  (cytosol)
   Genes: WP_090165553.1 and WP_090165555.1

8. Transketolase, EC 2.2.1.1
   Alpha-D-Ribose 5-phosphate + D-Xylulose 5-phosphate ⇌ Glyceraldehyde 3-phosphate + Sedoheptulose 7-phosphate  (cytosol)
   Genes: WP_090165553.1 and WP_090165555.1

9. Phosphofructokinase (s7p), EC 2.7.1.11
   ATP + Sedoheptulose 7-phosphate → ADP + H+ + Sedoheptulose 1,7-bisphosphate  (cytosol)
   Genes: WP_090173093.1

10. Phosphogluconate dehydrogenase, EC 1.1.1.44
   6-Phospho-D-gluconate + NADP+ → CO2 + NADPH + D-Ribulose 5-phosphate  (cytosol)
   Genes: WP_090167605.1

11. Ribulose 5-phosphate 3-epimerase, EC 5.1.3.1
   D-Ribulose 5-phosphate ⇌ D-Xylulose 5-phosphate  (cytosol)
   Genes: WP_090170212.1

12. Ribose-5-phosphate isomerase, EC 5.3.1.6
   Alpha-D-Ribose 5-phosphate ⇌ D-Ribulose 5-phosphate  (cytosol)
   Genes: WP_090167700.1

13. Glucose 6 phosphate isomerase, EC 5.3.1.9
   D-Glucose 6-phosphate ⇌ Beta D glucose 6 phosphate  (cytosol)

14. Beta-D-Glucose-6-phosphate NADP+ 1-oxoreductase, EC 1.1.1.49
   NADP+ + Beta D glucose 6 phosphate → 6-phospho-D-glucono-1,5-lactone + H+ + NADPH  (cytosol)
   Genes: WP_090167612.1

Genes: WP_090167307.1, WP_090170911.1, WP_090169180.1, WP_090164970.1, WP_090167612.1, WP_090167605.1, WP_090173093.1, WP_090171705.1, WP_090172022.1, WP_090170212.1, WP_090167700.1, WP_090165993.1, WP_090165553.1, WP_090165555.1

Subsystem: Pentose phosphate pathway